Organism: Ditibartonella apihabitans. Proteins placed by automatic annotation (unreviewed entries).

Sub-pathway: L-homocysteine from S-adenosyl-L-homocysteine
Step 1 of 1: adenosylhomocysteinase (EC 3.13.2.1). Genes: ahcY (BBC0178_001330, A0A1U9M860)
  S-adenosyl-L-homocysteine + H2O = L-homocysteine + adenosine [RHEA:21708]

Pathway: L-homocysteine biosynthesis (amino-acid biosynthesis) in Ditibartonella apihabitans.
